Dimethylallyl diphosphate biosynthesis in Pseudoalteromonas piscicida

Class: Isoprenoid biosynthesis. Proteins placed by automatic annotation (unreviewed entries).

Sub-pathway: dimethylallyl diphosphate from (2E)-4-hydroxy-3-methylbutenyl diphosphate
Step 1 of 1: 4-hydroxy-3-methylbut-2-enyl diphosphate reductase (EC 1.17.7.4). Genes: ispH (CEX98_06715, A0A2A5JT53)
  dimethylallyl diphosphate + 2 oxidized [2Fe-2S]-[ferredoxin] + H2O = (2E)-4-hydroxy-3-methylbut-2-enyl diphosphate + 2 reduced [2Fe-2S]-[ferredoxin] + 2 H(+) [RHEA:24825]
  isopentenyl diphosphate + 2 oxidized [2Fe-2S]-[ferredoxin] + H2O = (2E)-4-hydroxy-3-methylbut-2-enyl diphosphate + 2 reduced [2Fe-2S]-[ferredoxin] + 2 H(+) [RHEA:24488]
